Organism: Mesoflavibacter profundi YC1039, genome GCF_014764305.1 (Bacteroidota); 17 of 23 orthologous groups of one pathway present.

- AroGA, 3-deoxy-D-arabino-heptulosonate 7-phosphate (DAHP) synthase (COG2876; EC 2.5.1.54): IFB02_RS03020 (WP_106686988.1, 360 aa)
  D-erythrose 4-phosphate + phosphoenolpyruvate + H2O = 7-phospho-2-dehydro-3-deoxy-D-arabino-heptonate + phosphate
- AroB, 3-dehydroquinate synthetase (COG0337; EC 4.2.3.4): IFB02_RS12780 (WP_106688759.1, 354 aa)
  7-phospho-2-dehydro-3-deoxy-D-arabino-heptonate = 3-dehydroquinate + phosphate
- AroQ, 3-dehydroquinate dehydratase (COG0757; EC 4.2.1.10): IFB02_RS11790 (WP_191072795.1, 143 aa)
  3-dehydroquinate = 3-dehydroshikimate + H2O
- AroE, Shikimate 5-dehydrogenase (COG0169; EC 1.1.1.25): IFB02_RS09670 (WP_223878832.1, 253 aa)
  shikimate + NADP(+) = 3-dehydroshikimate + NADPH + H(+)
- AroK, Shikimate kinase (COG0703; EC 2.7.1.71): IFB02_RS10405 (WP_106687306.1, 172 aa)
  shikimate + ATP = 3-phosphoshikimate + ADP + H(+)
- AroA, 5-enolpyruvylshikimate-3-phosphate synthase (COG0128; EC 2.5.1.19): IFB02_RS02975 (WP_106686996.1, 407 aa)
  3-phosphoshikimate + phosphoenolpyruvate = 5-O-(1-carboxyvinyl)-3-phosphoshikimate + phosphate
- AroC, Chorismate synthase (COG0082; EC 4.2.3.5): IFB02_RS12370 (WP_106688677.1, 352 aa)
  5-O-(1-carboxyvinyl)-3-phosphoshikimate = chorismate + phosphate
- PheA, Chorismate mutase (COG1605; EC 5.4.99.5): IFB02_RS03020 (WP_106686988.1, 360 aa)
  chorismate = prephenate
- PheA2, Prephenate dehydratase (COG0077; EC 4.2.1.51): IFB02_RS03035 (WP_106686985.1, 275 aa)
  prephenate + H(+) = 3-phenylpyruvate + CO2 + H2O
- TyrA, Prephenate dehydrogenase (COG0287; EC 1.3.1.12): IFB02_RS03025 (WP_106686987.1, 283 aa)
  prephenate + NAD(+) = 3-(4-hydroxyphenyl)pyruvate + CO2 + NADH
- TrpE, Anthranilate/para-aminobenzoate synthases component I (COG0147): IFB02_RS01705 (WP_191072961.1, 465 aa), IFB02_RS13455 (WP_106688887.1, 431 aa)
- PabA, Anthranilate/para-aminobenzoate synthase component II (glutamine amidotransferase) (COG0512): IFB02_RS01710 (WP_106688252.1, 188 aa)
- TrpD, Anthranilate phosphoribosyltransferase glycosyltransferase domain (COG0547; EC 2.4.2.18): IFB02_RS01715 (WP_191072962.1, 330 aa)
  N-(5-phospho-beta-D-ribosyl)anthranilate + diphosphate = 5-phospho-alpha-D-ribose 1-diphosphate + anthranilate
- TrpF, Phosphoribosylanthranilate isomerase (COG0135; EC 5.3.1.24): IFB02_RS01725 (WP_191072964.1, 215 aa)
  N-(5-phospho-beta-D-ribosyl)anthranilate = 1-(2-carboxyphenylamino)-1-deoxy-D-ribulose 5-phosphate
- TrpC, Indole-3-glycerol phosphate synthase (COG0134; EC 4.1.1.48): IFB02_RS01720 (WP_191072963.1, 261 aa)
  1-(2-carboxyphenylamino)-1-deoxy-D-ribulose 5-phosphate + H(+) = (1S,2R)-1-C-(indol-3-yl)glycerol 3-phosphate + CO2 + H2O
- TrpA, Tryptophan synthase alpha chain (COG0159; EC 4.2.1.20): IFB02_RS01740 (WP_106688247.1, 254 aa)
  (1S,2R)-1-C-(indol-3-yl)glycerol 3-phosphate + L-serine = D-glyceraldehyde 3-phosphate + L-tryptophan + H2O
- TrpB, Tryptophan synthase beta chain (COG0133; EC 4.2.1.20): IFB02_RS01730 (WP_191072965.1, 393 aa)
  (1S,2R)-1-C-(indol-3-yl)glycerol 3-phosphate + L-serine = D-glyceraldehyde 3-phosphate + L-tryptophan + H2O
Not found in this genome: AroG1 (COG0722), AroG2 (COG3200), AroD (COG0710), AroK2 (COG1685), AroH (COG4401), TrpB2 (COG1350)

Pathway or system: Aromatic amino acid biosynthesis.
